MapMan bin: Protein homeostasis > ubiquitin-proteasome system > ubiquitin-fold protein conjugation > SUMO conjugation (sumoylation) > SUMO activating E1 heterodimer
Species: Amborella trichopoda
Database: MapMan bin assignment (PLAZA 5.0)
Identifier: 19.2.2.2.2
Parent bin: Protein homeostasis > ubiquitin-proteasome system > ubiquitin-fold protein conjugation > SUMO conjugation (sumoylation)
Child terms with annotated genes: Protein homeostasis > ubiquitin-proteasome system > ubiquitin-fold protein conjugation > SUMO conjugation (sumoylation) > SUMO activating E1 heterodimer > small component SAE1 (1); Protein homeostasis > ubiquitin-proteasome system > ubiquitin-fold protein conjugation > SUMO conjugation (sumoylation) > SUMO activating E1 heterodimer > large component SAE2 (1)

Protein homeostasis > ubiquitin-proteasome system > ubiquitin-fold protein conjugation > SUMO conjugation (sumoylation) > SUMO activating E1 heterodimer > small component SAE1 (1):
ATR0561G084

Protein homeostasis > ubiquitin-proteasome system > ubiquitin-fold protein conjugation > SUMO conjugation (sumoylation) > SUMO activating E1 heterodimer > large component SAE2 (1):
- ATR0665G307
